Organism: Planococcus plakortidis. Proteins placed by automatic annotation (unreviewed entries).

Sub-pathway: chorismate from D-erythrose 4-phosphate and phosphoenolpyruvate
Step 2 of 7: 3-dehydroquinate synthase (EC 4.2.3.4). Genes: aroB (BBI15_04705, A0A1C7E6D5)
  7-phospho-2-dehydro-3-deoxy-D-arabino-heptonate = 3-dehydroquinate + phosphate [RHEA:21968]
Step 3 of 7: 3-dehydroquinate dehydratase (EC 4.2.1.10). Genes: aroQ (BBI15_03375, A0A1C7E6G6)
  3-dehydroquinate = 3-dehydroshikimate + H2O [RHEA:21096]
Step 4 of 7: shikimate dehydrogenase (NADP(+)) (EC 1.1.1.25). Genes: aroE (BBI15_02985, A0A1C7E5J6)
  shikimate + NADP(+) = 3-dehydroshikimate + NADPH + H(+) [RHEA:17737]
Step 5 of 7: shikimate kinase (EC 2.7.1.71). Genes: aroK (BBI15_03345, A0A1C7E639), aroK (BBI15_13405, A0A1C7EDK9)
  shikimate + ATP = 3-phosphoshikimate + ADP + H(+) [RHEA:13121]
Step 6 of 7: 3-phosphoshikimate 1-carboxyvinyltransferase (EC 2.5.1.19). Genes: aroA (BBI15_04690, A0A1C7E6S0)
  3-phosphoshikimate + phosphoenolpyruvate = 5-O-(1-carboxyvinyl)-3-phosphoshikimate + phosphate [RHEA:21256]
Step 7 of 7: chorismate synthase (EC 4.2.3.5). Genes: aroC (BBI15_04710, A0A1C7E6G7)
  5-O-(1-carboxyvinyl)-3-phosphoshikimate = chorismate + phosphate [RHEA:21020]

Pathway: chorismate biosynthesis (metabolic intermediate biosynthesis) in Planococcus plakortidis.
